Sulfur metabolism - Methylacidimicrobium sp. AP8
KEGG pathway meap00920
Organism: Methylacidimicrobium sp. AP8 (Prokaryotes > Bacteria > Verrucomicrobiota > Methylacidimicrobium)
The steps and any description are KEGG's general ones. This genome's genes are matched to them by orthology.
Class: Metabolism > Energy metabolism

Sulfur is an essential element for life and the metabolism of organic sulfur compounds plays an important role in the global sulfur cycle. Sulfur occurs in various oxidation states ranging from +6 in sulfate to -2 in sulfide (H2S). Sulfate reduction can occur in both an energy consuming assimilatory pathway and an energy producing dissimilatory pathway. The assimilatory pathway, which is found in a wide range of organisms, produces reduced sulfur compounds for the biosynthesis of S-containing amino acids and does not lead to direct excretion of sulfide. In the dissimilatory pathway, which is restricted to obligatory anaerobic bacterial and archaeal lineages, sulfate (or sulfur) is the terminal electron acceptor of the respiratory chain producing large quantities of inorganic sulfide. Both pathways start from the activation of sulfate by reaction with ATP to form adenylyl sulfate (APS). In the assimilatory pathway APS is converted to 3'-phosphoadenylyl sulfate (PAPS) and then reduced to sulfite, and sulfite is further reduced to sulfide by the assimilatory sulfite reductase. In the dissimilatory pathway APS is directly reduced to sulfite, and sulfite is further reduced to sulfide by the dissimilatory sulfite reductase. The capacity for oxidation of sulfur is quite widespread among bacteria and archaea, comprising phototrophs and chemolithoautotrophs. The SOX (sulfur-oxidation) system is a well-known sulfur oxidation pathway and is found in both photosynthetic and non-photosynthetic sulfur-oxidizing bacteria. Green sulfur bacteria and purple sulfur bacteria carry out anoxygenic photosynthesis with reduced sulfur compounds such as sulfide and elemental sulfur, as well as thiosulfate (in some species with the SOX system), as the electron donor for photoautotrophic growth. In some chemolithoautotrophic sulfur oxidizers (such as Thiobacillus denitrificans), it has been suggested that dissimilatory sulfur reduction enzymes operate in the reverse direction, forming a sulfur oxidation pathway from sulfite to APS and then to sulfate.

## Assimilatory sulfate reduction, sulfate => H2S (module M00176, complete in this genome)
1) Sulfate <=> Adenylyl sulfate. ATP + Sulfate <=> Diphosphate + Adenylyl sulfate (R00529, EC 2.7.7.4). Catalysed by bifunctional enzyme CysN/CysC: cysC (MTHMO_1922); sulfate adenylyltransferase subunit 2: cysD (MTHMO_1921).
2) Adenylyl sulfate => 3'-Phosphoadenylyl sulfate. ATP + Adenylyl sulfate <=> ADP + 3'-Phosphoadenylyl sulfate (R00509, EC 2.7.1.25). Catalysed by bifunctional enzyme CysN/CysC: cysC.
3) 3'-Phosphoadenylyl sulfate => Sulfite. Thioredoxin + 3'-Phosphoadenylyl sulfate <=> Thioredoxin disulfide + Sulfite + Adenosine 3',5'-bisphosphate (R02021, EC 1.8.4.8). Catalysed by phosphoadenosine phosphosulfate reductase: cysH (MTHMO_1920).
4) Sulfite <=> Hydrogen sulfide. Hydrogen sulfide + 3 NADP+ + 3 H2O <=> Sulfite + 3 NADPH + 3 H+ (R00858, EC 1.8.1.2). Catalysed by sulfite reductase (NADPH) flavoprotein alpha-component: cysJ (MTHMO_0812). Alternatively: Hydrogen sulfide + 6 Oxidized ferredoxin + 3 H2O <=> Sulfite + 6 Reduced ferredoxin + 6 H+ (R00859, EC 1.8.7.1). Catalysed by sulfite reductase (ferredoxin): cysI (MTHMO_0862).

## Cysteine biosynthesis, serine => cysteine (module M00021, complete in this genome)
1) L-Serine => O-Acetyl-L-serine. L-Serine + Acetyl-CoA <=> O-Acetyl-L-serine + CoA (R00586, EC 2.3.1.30). Catalysed by serine O-acetyltransferase: srpH (MTHMO_2368).
2) O-Acetyl-L-serine + Hydrogen sulfide => L-Cysteine. O-Acetyl-L-serine + Hydrogen sulfide <=> L-Cysteine + Acetate (R00897, EC 2.5.1.47). Catalysed by cysteine synthase: cysK (MTHMO_2207).

## Further reactions
- Thiosulfate => Tetrathionate. 2 Thiosulfate + Decylubiquinone <=> Tetrathionate + Decylubiquinol (R07177, EC 1.8.5.2). Catalysed by thiosulfate dehydrogenase (quinone) large subunit: MTHMO_0861.
- 3'-Phosphoadenylyl sulfate => Adenylyl sulfate. 3'-Phosphoadenylyl sulfate + H2O <=> Adenylyl sulfate + Orthophosphate (R00508, EC 3.1.3.7). Catalysed by bifunctional oligoribonuclease and PAP phosphatase NrnA: MTHMO_0195.
- Sulfite => Sulfate. Sulfite + H2O + 2 Ferricytochrome c <=> Sulfate + 2 Ferrocytochrome c + 2 H+ (R00528, EC 1.8.2.1). Catalysed by sulfite dehydrogenase (cytochrome) subunit A: suox (MTHMO_1534).
- Hydrogen sulfide => Polysulfide. n Hydrogen sulfide + n Quinone <=> Polysulfide + n Hydroquinone (R10152, EC 1.8.5.4). Catalysed by sulfide:quinone oxidoreductase: hcaD (MTHMO_0169).
- Methanethiol => Hydrogen sulfide. Methanethiol + Oxygen + H2O <=> Hydrogen sulfide + Formaldehyde + Hydrogen peroxide (R01851, EC 1.8.3.4). Catalysed by methanethiol oxidase: mtoX (MTHMO_1990).
- Thiosulfate => Sulfite. Thiosulfate + Cyanide ion <=> Sulfite + Thiocyanate (R01931, EC 2.8.1.1). Catalysed by thiosulfate/3-mercaptopyruvate sulfurtransferase: sseA (MTHMO_1022).

## Modules complete in this genome
- Cysteine biosynthesis, serine => cysteine (M00021)
- Assimilatory sulfate reduction, sulfate => H2S (M00176)
